Ubiquinone biosynthesis in Chelatococcus CO-6

Genome GCF_001271345.1 (Alphaproteobacteria); 6 of 9 orthologous groups present.

- UbiA, 4-hydroxybenzoate polyprenyltransferase (COG0382; EC 2.5.1.39): AL346_RS12875 (WP_019401660.1, 315 aa)
  an all-trans-polyprenyl diphosphate + 4-hydroxybenzoate = a 4-hydroxy-3-(all-trans-polyprenyl)benzoate + diphosphate
- UbiD, 3-polyprenyl-4-hydroxybenzoate decarboxylase catalytic subunit (COG0043; EC 4.1.1.98): AL346_RS21230 (WP_019402870.1, 508 aa)
  a 4-hydroxy-3-(all-trans-polyprenyl)benzoate + H(+) = a 2-(all-trans-polyprenyl)phenol + CO2
- UbiX, 3-polyprenyl-4-hydroxybenzoate decarboxylase partner subunit (COG0163; EC 2.5.1.129): AL346_RS21225 (WP_019402871.1, 196 aa)
  dimethylallyl phosphate + FMNH2 = prenylated FMNH2 + phosphate
- UbiH, 2-polyprenyl-6-methoxyphenol hydroxylase (COG0654; EC 1.14.13.240): AL346_RS00870 (WP_019401234.1, 407 aa), AL346_RS06160 (WP_019403713.1, 414 aa), AL346_RS08475 (WP_019402526.1, 433 aa), AL346_RS17425 (WP_019403298.1, 411 aa), AL346_RS18150 (WP_019403152.1, 539 aa), AL346_RS23900 (WP_026015116.1, 389 aa)
  a 2-(all-trans-polyprenyl)phenol + NADPH + O2 + H(+) = a 3-(all-trans-polyprenyl)benzene-1,2-diol + NADP(+) + H2O
- AarF, Probable protein kinase of UbiI (COG0661): AL346_RS03245 (WP_019403303.1, 454 aa), AL346_RS07375 (WP_019402129.1, 522 aa)
- UbiG, 2-polyprenyl-6-hydroxyphenol methylase (COG2227; EC 2.1.1.222): AL346_RS04780 (WP_019401807.1, 233 aa), AL346_RS09320 (WP_019403754.1, 206 aa), AL346_RS09650 (WP_040403373.1, 261 aa), AL346_RS19460 (WP_019401680.1, 251 aa), AL346_RS19700 (WP_019401874.1, 214 aa), AL346_RS22065 (WP_019402612.1, 280 aa), AL346_RS23205 (WP_019402311.1, 212 aa)
  a 3-(all-trans-polyprenyl)benzene-1,2-diol + S-adenosyl-L-methionine = a 2-methoxy-6-(all-trans-polyprenyl)phenol + S-adenosyl-L-homocysteine + H(+)
Not found in this genome: UbiC (COG3161), COQ7 (COG2941), COQ4 (COG5031)
